A KEGG organism pathway
Organism: Prunus dulcis (almond) (Eukaryotes > Plants > Eudicots > Rose family)
Genes are placed on KEGG's reference pathway by orthology. The organism may not use every step.

[Reaction sequence 1]
(1) Uracil <=> 5,6-Dihydrouracil. 5,6-Dihydrouracil + NADP+ <=> Uracil + NADPH + H+ (R00978, EC 1.3.1.2). Catalysed by dihydropyrimidine dehydrogenase (NADP+): 117627838.
(2) 5,6-Dihydrouracil <=> 3-Ureidopropionate. 5,6-Dihydrouracil + H2O <=> 3-Ureidopropionate (R02269, EC 3.5.2.2). Catalysed by dihydropyrimidinase: 117626495, 117626535.
(3) 3-Ureidopropionate => beta-Alanine. 3-Ureidopropionate + H2O <=> beta-Alanine + CO2 + Ammonia (R00905, EC 3.5.1.6). Catalysed by beta-ureidopropionase: 117612160.
(4) New starting compound: Thymine <=> (R)-5,6-Dihydrothymine. (R)-5,6-Dihydrothymine + NADP+ <=> Thymine + NADPH + H+ (R01415, EC 1.3.1.2). Catalysed by dihydropyrimidine dehydrogenase (NADP+): 117627838.
(5) (R)-5,6-Dihydrothymine <=> (R)-3-Ureidoisobutyrate. (R)-5,6-Dihydrothymine + H2O <=> (R)-3-Ureidoisobutyrate (R03055, EC 3.5.2.2). Catalysed by dihydropyrimidinase: 117626495, 117626535.
(6) (R)-3-Ureidoisobutyrate => (R)-3-Amino-2-methylpropanoate. (R)-3-Ureidoisobutyrate + H2O <=> (R)-3-Amino-2-methylpropanoate + CO2 + Ammonia (R04666, EC 3.5.1.6). Catalysed by beta-ureidopropionase: 117612160.

[Reaction sequence 2]
(1) UDP => dUDP. dUDP + Thioredoxin disulfide + H2O <=> Thioredoxin + UDP (R02018, EC 1.17.4.1). Catalysed by ribonucleoside-diphosphate reductase subunit M1: 117631781; ribonucleoside-diphosphate reductase subunit M2: 117622736, 117638346.
(2) dUDP <=> dUTP. ATP + dUDP <=> ADP + dUTP (R02331, EC 2.7.4.6). Catalysed by nucleoside-diphosphate kinase: 117617311, 117627636.
(3) dUTP => dUMP. dUTP + H2O <=> dUMP + Diphosphate (R02100, EC 3.6.1.23). Catalysed by dUTP diphosphatase: 117625892.
(4) dUMP => dTMP. dUMP + 5,10-Methylenetetrahydrofolate <=> Dihydrofolate + dTMP (R02101, EC 2.1.1.45). Catalysed by dihydrofolate reductase / thymidylate synthase: 117636448.
(5) dTMP => dTDP. ATP + dTMP <=> ADP + dTDP (R02094, EC 2.7.4.9). Catalysed by dTMP kinase: 117622146, 117623574.
(6) dTDP <=> dTTP. ATP + dTDP <=> ADP + dTTP (R02093, EC 2.7.4.6). Catalysed by nucleoside-diphosphate kinase: 117617311, 117627636.

[Reaction sequence 3]
(1) UMP <=> UDP. ATP + UMP <=> ADP + UDP (R00158, EC 2.7.4.14, 2.7.4.22). Catalysed by uridylate kinase: 117630323, 117631242; UMP-CMP kinase: 117617178, 117618740, 117622779, 117637145.
(2) UDP <=> UTP. ATP + UDP <=> ADP + UTP (R00156, EC 2.7.4.6). Catalysed by nucleoside-diphosphate kinase: 117617311, 117627636.
(3) UTP => CTP. ATP + UTP + Ammonia <=> ADP + Orthophosphate + CTP (R00571, EC 6.3.4.2). Catalysed by CTP synthase: 117624581, 117625020, 117636665, 117627734. Alternatively: ATP + UTP + L-Glutamine + H2O <=> ADP + Orthophosphate + CTP + L-Glutamate (R00573, EC 6.3.4.2). Catalysed by CTP synthase: 117624581, 117625020, 117636665, 117627734.
(4) CTP <=> CDP. ATP + CDP <=> ADP + CTP (R00570, EC 2.7.4.6). Catalysed by nucleoside-diphosphate kinase: 117617311, 117627636.

[Reaction sequence 4]
(1) ADP => dADP. dADP + Thioredoxin disulfide + H2O <=> Thioredoxin + ADP (R02017, EC 1.17.4.1). Catalysed by ribonucleoside-diphosphate reductase subunit M1: 117631781; ribonucleoside-diphosphate reductase subunit M2: 117622736, 117638346.
(2) dADP => dATP. ATP + dADP <=> ADP + dATP (R01137, EC 2.7.4.6). Catalysed by nucleoside-diphosphate kinase: 117617311, 117627636.
(3) New starting compound: GDP => dGDP. dGDP + Thioredoxin disulfide + H2O <=> GDP + Thioredoxin (R02019, EC 1.17.4.1). Catalysed by ribonucleoside-diphosphate reductase subunit M1: 117631781; ribonucleoside-diphosphate reductase subunit M2: 117622736, 117638346.
(4) dGDP => dGTP. ATP + dGDP <=> ADP + dGTP (R01857, EC 2.7.4.6). Catalysed by nucleoside-diphosphate kinase: 117617311, 117627636.
(5) New starting compound: CDP => dCDP. dCDP + Thioredoxin disulfide + H2O <=> Thioredoxin + CDP (R02024, EC 1.17.4.1). Catalysed by ribonucleoside-diphosphate reductase subunit M1: 117631781; ribonucleoside-diphosphate reductase subunit M2: 117622736, 117638346.
(6) dCDP <=> dCTP. ATP + dCDP <=> ADP + dCTP (R02326, EC 2.7.4.6). Catalysed by nucleoside-diphosphate kinase: 117617311, 117627636.
(7) New starting compound: UDP => dUDP. Reaction R02018 (117631781, 117622736, 117638346), as in step 1 of reaction sequence 2.
(8) dUDP <=> dUTP. Reaction R02331 (117617311, 117627636), as in step 2 of reaction sequence 2.

[Further reactions]
* L-Glutamine => Carbamoyl phosphate. 2 ATP + L-Glutamine + HCO3- + H2O <=> 2 ADP + Orthophosphate + L-Glutamate + Carbamoyl phosphate (R00575, EC 6.3.5.5). Catalysed by carbamoyl-phosphate synthase large subunit: 117630732; carbamoyl-phosphate synthase small subunit: 117632330, 117633213.
* Carbamoyl phosphate => N-Carbamoyl-L-aspartate. Carbamoyl phosphate + L-Aspartate <=> Orthophosphate + N-Carbamoyl-L-aspartate (R01397, EC 2.1.3.2). Catalysed by aspartate carbamoyltransferase catalytic subunit: 117626773.
* N-Carbamoyl-L-aspartate <=> (S)-Dihydroorotate. (S)-Dihydroorotate + H2O <=> N-Carbamoyl-L-aspartate (R01993, EC 3.5.2.3). Catalysed by dihydroorotase: 117622242.
* (S)-Dihydroorotate <=> Orotate. (S)-Dihydroorotate + Quinone <=> Orotate + Hydroquinone (R01868, EC 1.3.5.2). Catalysed by dihydroorotate dehydrogenase: 117631331, 117626731.
* Orotate + 5-Phospho-alpha-D-ribose 1-diphosphate <=> Orotidine 5'-phosphate. Orotidine 5'-phosphate + Diphosphate <=> Orotate + 5-Phospho-alpha-D-ribose 1-diphosphate (R01870, EC 2.4.2.10). Catalysed by uridine monophosphate synthetase: 117619352.
* Orotidine 5'-phosphate => UMP. Orotidine 5'-phosphate <=> UMP + CO2 (R00965, EC 4.1.1.23). Catalysed by uridine monophosphate synthetase: 117619352.
* Uracil => UMP. UMP + Diphosphate <=> Uracil + 5-Phospho-alpha-D-ribose 1-diphosphate (R00966, EC 2.4.2.9). Catalysed by uracil phosphoribosyltransferase: 117632555.
* UMP => Uridine. UMP + H2O <=> Uridine + Orthophosphate (R00963, EC 3.1.3.5). Catalysed by 5'/3'-nucleotidase: 117633858, 117623170, 117615607.
* Uridine => UMP. ATP + Uridine <=> ADP + UMP (R00964, EC 2.7.1.48). Catalysed by uridine kinase: 117629902, 117621352, 117622452, 117615360, 117627248.
* Uracil <=> Pseudouridine 5'-phosphate. Uracil + D-Ribose 5-phosphate <=> Pseudouridine 5'-phosphate + H2O (R01055, EC 4.2.1.70). Catalysed by pseudouridylate synthase: 117626674.
* Uridine => UMP. UTP + Uridine <=> UDP + UMP (R00967). Catalysed by uridine kinase: 117629902, 117621352, 117622452, 117615360, 117627248.
* Uridine => UMP. GTP + Uridine <=> GDP + UMP (R00968, EC 2.7.1.48). Catalysed by uridine kinase: 117629902, 117621352, 117622452, 117615360, 117627248.
* Uridine => UMP. ITP + Uridine <=> IDP + UMP (R00970). Catalysed by uridine kinase: 117629902, 117621352, 117622452, 117615360, 117627248.
* Uridine => Uracil. Uridine + H2O <=> Uracil + D-Ribose (R01080, EC 3.2.2.3). Catalysed by uridine nucleosidase: 117633733, 117634637.
* Uridine => UMP. dGTP + Uridine <=> dGDP + UMP (R01880). Catalysed by uridine kinase: 117629902, 117621352, 117622452, 117615360, 117627248.
* Uridine => UMP. dTTP + Uridine <=> dTDP + UMP (R02097). Catalysed by uridine kinase: 117629902, 117621352, 117622452, 117615360, 117627248.
* Uridine => UMP. dCTP + Uridine <=> dCDP + UMP (R02327). Catalysed by uridine kinase: 117629902, 117621352, 117622452, 117615360, 117627248.
* Uridine => UMP. dUTP + Uridine <=> dUDP + UMP (R02332). Catalysed by uridine kinase: 117629902, 117621352, 117622452, 117615360, 117627248.
* UDP => UMP. UDP + H2O <=> UMP + Orthophosphate (R00155, EC 3.6.1.5). Catalysed by apyrase: 117632593, 117613040; apyrase: 117634425.
* dUMP => dUDP. ATP + dUMP <=> ADP + dUDP (R02098, EC 2.7.4.9). Catalysed by dTMP kinase: 117622146, 117623574.
* dUMP => Deoxyuridine. dUMP + H2O <=> Deoxyuridine + Orthophosphate (R02102, EC 3.1.3.5, 3.1.3.89). Catalysed by 5'/3'-nucleotidase: 117633858, 117623170, 117615607; 5'-deoxynucleotidase: 117637391, 117627404.
* Deoxyuridine => dUMP. ATP + Deoxyuridine <=> ADP + dUMP (R02099, EC 2.7.1.21). Catalysed by thymidine kinase: 117622212.
* dTMP => Thymidine. dTMP + H2O <=> Thymidine + Orthophosphate (R01569, EC 3.1.3.5, 3.1.3.89). Catalysed by 5'/3'-nucleotidase: 117633858, 117623170, 117615607; 5'-deoxynucleotidase: 117637391, 117627404.
* Thymidine => dTMP. ATP + Thymidine <=> ADP + dTMP (R01567, EC 2.7.1.21). Catalysed by thymidine kinase: 117622212.
* dTDP => dTMP. dTDP + H2O <=> dTMP + Orthophosphate (R02092, EC 3.6.1.5). Catalysed by apyrase: 117632593, 117613040; apyrase: 117634425.
* dTTP => dTDP. dTTP + H2O <=> dTDP + Orthophosphate (R02095, EC 3.6.1.5). Catalysed by apyrase: 117632593, 117613040; apyrase: 117634425.
* dTTP => dTMP. dTTP + H2O <=> dTMP + Diphosphate (R11323, EC 3.6.1.9). Catalysed by ectonucleotide pyrophosphatase/phosphodiesterase family member 1/3: 117635585.
* UTP => UDP. UTP + H2O <=> UDP + Orthophosphate (R00159, EC 3.6.1.5). Catalysed by apyrase: 117632593, 117613040; apyrase: 117634425.
* UTP => UMP. UTP + H2O <=> UMP + Diphosphate (R00662, EC 3.6.1.9). Catalysed by ectonucleotide pyrophosphatase/phosphodiesterase family member 1/3: 117635585.
* CTP => CMP. CTP + H2O <=> CMP + Diphosphate (R00515, EC 3.6.1.9). Catalysed by ectonucleotide pyrophosphatase/phosphodiesterase family member 1/3: 117635585.
* Cytidine => CMP. ATP + Cytidine <=> ADP + CMP (R00513, EC 2.7.1.48). Catalysed by uridine kinase: 117629902, 117621352, 117622452, 117615360, 117627248.
* CMP => Cytidine. CMP + H2O <=> Cytidine + Orthophosphate (R00511, EC 3.1.3.5, 3.1.3.91). Catalysed by 5'/3'-nucleotidase: 117633858, 117623170, 117615607; 7-methylguanosine nucleotidase: 117620151.
* Cytidine => CMP. UTP + Cytidine <=> UDP + CMP (R00516). Catalysed by uridine kinase: 117629902, 117621352, 117622452, 117615360, 117627248.
* CMP <=> CDP. ATP + CMP <=> ADP + CDP (R00512, EC 2.7.4.14). Catalysed by UMP-CMP kinase: 117617178, 117618740, 117622779, 117637145.
* CDP => CMP. CDP + H2O <=> CMP + Orthophosphate (R00514, EC 3.6.1.5). Catalysed by apyrase: 117632593, 117613040; apyrase: 117634425.
* dCTP => dCMP. dCTP + H2O <=> dCMP + Diphosphate (R01668, EC 3.6.1.12). Catalysed by dCTP diphosphatase: 117628500, 117615292, 117637846.
* dCMP => dUMP. dCMP + H2O <=> dUMP + Ammonia (R01663, EC 3.5.4.12). Catalysed by dCMP deaminase: 117628261.
* dCMP => Deoxycytidine. dCMP + H2O <=> Deoxycytidine + Orthophosphate (R01664, EC 3.1.3.5, 3.1.3.89). Catalysed by 5'/3'-nucleotidase: 117633858, 117623170, 117615607; 5'-deoxynucleotidase: 117637391, 117627404.
* dCMP <=> dCDP. ATP + dCMP <=> ADP + dCDP (R01665, EC 2.7.4.14). Catalysed by UMP-CMP kinase: 117617178, 117618740, 117622779, 117637145.
* 2'-Deoxy-5-hydroxymethylcytidine-5'-diphosphate => 2'-Deoxy-5-hydroxymethylcytidine-5'-triphosphate. 2'-Deoxy-5-hydroxymethylcytidine-5'-diphosphate + ATP <=> 2'-Deoxy-5-hydroxymethylcytidine-5'-triphosphate + ADP (R00139, EC 2.7.4.6). Catalysed by nucleoside-diphosphate kinase: 117617311, 117627636.
* Deoxycytidine => Deoxyuridine. Deoxycytidine + H2O <=> Deoxyuridine + Ammonia (R02485, EC 3.5.4.5). Catalysed by cytidine deaminase: 117636020.
* Cytidine => CMP. GTP + Cytidine <=> GDP + CMP (R00517, EC 2.7.1.48). Catalysed by uridine kinase: 117629902, 117621352, 117622452, 117615360, 117627248.
* Cytidine => CMP. dATP + Cytidine <=> dADP + CMP (R01548). Catalysed by uridine kinase: 117629902, 117621352, 117622452, 117615360, 117627248.
* Cytidine => Uridine. Cytidine + H2O <=> Uridine + Ammonia (R01878, EC 3.5.4.5). Catalysed by cytidine deaminase: 117636020.
* Cytidine => CMP. dGTP + Cytidine <=> dGDP + CMP (R02091). Catalysed by uridine kinase: 117629902, 117621352, 117622452, 117615360, 117627248.
* Cytidine => CMP. dCTP + Cytidine <=> dCDP + CMP (R02371). Catalysed by uridine kinase: 117629902, 117621352, 117622452, 117615360, 117627248.
* Cytidine => CMP. dUTP + Cytidine <=> dUDP + CMP (R02372). Catalysed by uridine kinase: 117629902, 117621352, 117622452, 117615360, 117627248.
* CTP => CDP. CTP + H2O <=> CDP + Orthophosphate (R00569, EC 3.6.1.5). Catalysed by apyrase: 117632593, 117613040; apyrase: 117634425.
* P1,P4-Bis(5'-uridyl) tetraphosphate => UTP. P1,P4-Bis(5'-uridyl) tetraphosphate + H2O <=> UTP + UMP (R00969, EC 3.6.1.17). Catalysed by bis(5'-nucleosidyl)-tetraphosphatase: 117616753.
* 3'-UMP => Uridine. 3'-UMP + H2O <=> Uridine + Orthophosphate (R01877, EC 3.1.3.6). Catalysed by 5'/3'-nucleotidase: 117633858, 117623170, 117615607.
* 3'-CMP => Cytidine. 3'-CMP + H2O <=> Cytidine + Orthophosphate (R02370, EC 3.1.3.6). Catalysed by 5'/3'-nucleotidase: 117633858, 117623170, 117615607.

[Compounds on the reference map, across all species]
UDP; DNA; RNA; CMP; CTP; L-Glutamine; UTP; Urea; beta-Alanine; UMP; Uracil; CDP; 5-Phospho-alpha-D-ribose 1-diphosphate; Carbamoyl phosphate; Thymine; Thymidine; 3-Oxopropanoate; dCMP; Orotate; Uridine; (S)-Dihydroorotate; dTDP; dTMP; dUMP; Cytosine; Malonate; 5,6-Dihydrouracil; N-Carbamoyl-L-aspartate; dCTP; dTTP; dUTP; Cytidine; Deoxyuridine; 2-Deoxy-D-ribose 1-phosphate; dCDP; Barbiturate; Deoxycytidine; 3',5'-Cyclic CMP; 3-Hydroxypropanoate; Orotidine 5'-phosphate; Pseudouridine 5'-phosphate; (R)-3-Amino-2-methylpropanoate; dUDP; 3'-UMP; Carbamate; Pseudouridine; Methylmalonate; 2',3'-Cyclic CMP; 2',3'-Cyclic UMP; 5-Methylcytosine; 3-Ureidopropionate; 5-Hydroxymethyldeoxycytidylate; 5-Methylbarbiturate; 3'-CMP; P1,P4-Bis(5'-uridyl) tetraphosphate; 2'-Deoxy-5-hydroxymethylcytidine-5'-diphosphate; 2'-Deoxy-5-hydroxymethylcytidine-5'-triphosphate; 3-Oxo-3-ureidopropanoate; (Z)-3-Ureidoacrylate peracid; (Z)-3-Peroxyaminoacrylate; Aminoacrylate; Ureidoacrylate; 3-Oxo-3-ureidoisobutyrate; (R)-5,6-Dihydrothymine; (R)-3-Ureidoisobutyrate; 3',5'-Cyclic UMP

The pathway described above: Pyrimidine metabolism - Prunus dulcis (almond)
KEGG pathway pdul00240
Class: Metabolism > Nucleotide metabolism

[Modules complete in this genome]
* Pyrimidine degradation, uracil => beta-alanine, thymine => 3-aminoisobutanoate (M00046)
* Pyrimidine ribonucleotide biosynthesis, UMP => UDP/UTP,CDP/CTP (M00052)
* Deoxyribonucleotide biosynthesis, ADP/GDP/CDP/UDP => dATP/dGTP/dCTP/dUTP (M00053)
* Pyrimidine deoxyribonucleotide biosynthesis, UDP => dTTP (M00938)

[Related pathways]
* Pentose phosphate pathway; Arginine biosynthesis; Alanine, aspartate and glutamate metabolism; Valine, leucine and isoleucine degradation; beta-Alanine metabolism
